Pathway: Phosphotransferase system (PTS) - Leisingera methylohalidivorans
KEGG pathway lmd02060
Organism: Leisingera methylohalidivorans (Prokaryotes > Bacteria > Alphaproteobacteria > Leisingera)
Derived from the reference map by orthology, which does not show that the pathway is active here.
Only part of this genome's gene assignments is listed here.
Class: Environmental Information Processing > Membrane transport

Interactions and regulation (reference wiring, genes placed by orthology):
  Key: -> activation, -| inhibition, => induced expression, =| repressed expression, --- binding, -+- dissociation, ..> indirect effect, -/- lost interaction, ... state change.
  D-Mannose is linked to METH_00865 [manXa] (relation type not given)
  METH_00865 [manXa] is linked to D-Mannose 6-phosphate (relation type not given)

Genes:
  METH_00865: PTS fructose transporter subunit IIA [K02793; EC 2.7.1.191]
  METH_05725: peptidase [K08484; EC 2.7.3.9]
